Organism: Rugamonas rubra. Proteins placed by automatic annotation (unreviewed entries).

Member: gamma-glutamyltransferase (EC 2.3.2.2); glutathione gamma-glutamate hydrolase (EC 3.4.19.13). Genes: SAMN02982985_01718 (A0A1I4KZ11)
  an N-terminal (5-L-glutamyl)-[peptide] + an alpha-amino acid = 5-L-glutamyl amino acid + an N-terminal L-alpha-aminoacyl-[peptide] [RHEA:23904]
  an S-substituted glutathione + H2O = an S-substituted L-cysteinylglycine + L-glutamate [RHEA:59468]
  glutathione + H2O = L-cysteinylglycine + L-glutamate [RHEA:28807]

Pathway: glutathione metabolism (sulfur metabolism) in Rugamonas rubra.
